Pathway: Glutathione metabolism - Geitlerinema sp. PCC 7407
KEGG pathway gei00480
Organism: Geitlerinema sp. PCC 7407 (Prokaryotes > Bacteria > Cyanobacteriota > Geitlerinema)
Projected from a reference pathway through KEGG orthologs, so not all of it need apply to this organism.
Only part of this genome's gene assignments is listed here.
Class: Metabolism > Metabolism of other amino acids

## Reactions
  gamma-L-Glutamyl-L-cysteine => Glutathione. ATP + gamma-L-Glutamyl-L-cysteine + Glycine <=> ADP + Orthophosphate + Glutathione (R00497, EC 6.3.2.3). Catalysed by glutathione synthase: GEI7407_1030.
  Cys-Gly => Glycine + L-Cysteine. Cys-Gly + H2O <=> L-Cysteine + Glycine (R00899, EC 3.4.11.1). Catalysed by leucyl aminopeptidase: GEI7407_0703.
  R-S-Cysteinylglycine => S-Substituted L-cysteine + Glycine. R-S-Cysteinylglycine + H2O <=> S-Substituted L-cysteine + Glycine (R04951, EC 3.4.11.1). Catalysed by leucyl aminopeptidase: GEI7407_0703.
  NADP+ => NADPH. Isocitrate + NADP+ <=> 2-Oxoglutarate + CO2 + NADPH + H+ (R00267, EC 1.1.1.42). Catalysed by isocitrate dehydrogenase: GEI7407_0819.
  NADP+ => NADPH. 6-Phospho-D-gluconate + NADP+ <=> D-Ribulose 5-phosphate + CO2 + NADPH + H+ (R01528, EC 1.1.1.44). Catalysed by 6-phosphogluconate dehydrogenase: GEI7407_2866.
  Putrescine => Spermidine. S-Adenosylmethioninamine + Putrescine <=> 5'-Methylthioadenosine + Spermidine (R01920, EC 2.5.1.16). Catalysed by spermidine synthase: GEI7407_0893, GEI7407_1681.
  Cadaverine => Aminopropylcadaverine. S-Adenosylmethioninamine + Cadaverine <=> 5'-Methylthioadenosine + Aminopropylcadaverine (R08359, EC 2.5.1.16). Catalysed by spermidine synthase: GEI7407_0893, GEI7407_1681.
